A KEGG organism pathway
Organism: Corynebacterium striatum (Prokaryotes > Bacteria > Actinomycetota > Corynebacterium)
Projected from a reference pathway through KEGG orthologs, so not all of it need apply to this organism.

Reaction sequence 1 (genes listed for only part of it)
1. Nitrate <=> Nitrite. Nitrite + Acceptor + H2O <=> Nitrate + Reduced acceptor (R00798, EC 1.7.99.-). Catalysed by nitrate reductase / nitrite oxidoreductase, alpha subunit: CBE89_08250; nitrate reductase / nitrite oxidoreductase, beta subunit: CBE89_08255; nitrate reductase gamma subunit: CBE89_08265.
2. Nitrite => Nitric oxide. Nitric oxide + H2O + Ferricytochrome c <=> Nitrite + Ferrocytochrome c + H+ (R00783, EC 1.7.2.1). Catalysed by nitrite reductase (NO-forming): CBE89_08270. Alternatively: Nitric oxide + H2O + Oxidized azurin <=> Nitrite + Reduced azurin + H+ (R00785, EC 1.7.2.1). Catalysed by nitrite reductase (NO-forming): CBE89_08270.
3. Nitric oxide => Nitrous oxide. 2 Nitric oxide + 2 Ferrocytochrome c + 2 H+ <=> Nitrous oxide + 2 Ferricytochrome c + H2O (R00294, EC 1.7.2.5). Catalysed by nitric oxide reductase subunit B: CBE89_11085.
4. Nitrous oxide => Nitrogen. Reaction R02804. No gene is listed for this step.

Further reactions
  Nitrate => Nitrite. Nitrate + Hydroquinone <=> Nitrite + Quinone + H2O (R09497, EC 1.7.5.1). Catalysed by nitrate reductase / nitrite oxidoreductase, alpha subunit: CBE89_08250; nitrate reductase / nitrite oxidoreductase, beta subunit: CBE89_08255; nitrate reductase gamma subunit: CBE89_08265.
  Ammonia => L-Glutamine. ATP + L-Glutamate + Ammonia <=> ADP + Orthophosphate + L-Glutamine (R00253, EC 6.3.1.2). Catalysed by glutamine synthetase: CBE89_04750, CBE89_04860.
  L-Glutamate <=> Ammonia. L-Glutamate + NADP+ + H2O <=> 2-Oxoglutarate + Ammonia + NADPH + H+ (R00248, EC 1.4.1.4). Catalysed by glutamate dehydrogenase (NADP+): CBE89_05385.
  CO2 => HCO3-. HCO3- + H+ <=> CO2 + H2O (R10092, EC 4.2.1.1). Catalysed by carbonic anhydrase: CBE89_02815.
  2-Nitropropane => Nitrite. Ethylnitronate + Oxygen + Reduced FMN <=> Acetaldehyde + Nitrite + FMN + H2O (R00025, EC 1.13.12.16). Catalysed by nitronate monooxygenase: CBE89_09155.

Other genes on the map
  CBE89_08245: MFS transporter [K02575]

The pathway described above: Nitrogen metabolism - Corynebacterium striatum
KEGG pathway cstr00910
Class: Metabolism > Energy metabolism
